L-tryptophan biosynthesis in Sphingomonas desiccabilis

Class: Amino-acid biosynthesis. Proteins placed by automatic annotation (unreviewed entries).

Sub-pathway: L-tryptophan from chorismate
Step 1 of 5: anthranilate synthase (EC 4.1.3.27). Genes: trpE (EO081_13340, A0A4Q2IUQ8)
  chorismate + L-glutamine = anthranilate + pyruvate + L-glutamate + H(+) [RHEA:21732]
Step 2 of 5: anthranilate phosphoribosyltransferase (EC 2.4.2.18). Genes: trpD (EO081_13325, A0A4Q2IUT3)
  N-(5-phospho-beta-D-ribosyl)anthranilate + diphosphate = 5-phospho-alpha-D-ribose 1-diphosphate + anthranilate [RHEA:11768]
Step 3 of 5: phosphoribosylanthranilate isomerase (EC 5.3.1.24). Genes: trpF (EO081_05060, A0A4Q2J059)
  N-(5-phospho-beta-D-ribosyl)anthranilate = 1-(2-carboxyphenylamino)-1-deoxy-D-ribulose 5-phosphate [RHEA:21540]
Step 4 of 5: indole-3-glycerol-phosphate synthase (EC 4.1.1.48). Genes: trpC (EO081_13320, A0A4Q2IUE0)
  1-(2-carboxyphenylamino)-1-deoxy-D-ribulose 5-phosphate + H(+) = (1S,2R)-1-C-(indol-3-yl)glycerol 3-phosphate + CO2 + H2O [RHEA:23476]
Step 5 of 5: tryptophan synthase (EC 4.2.1.20). Genes: trpB (EO081_05055, A0A4Q2IW92), trpA (EO081_05050, A0A4Q2IZS3)
  (1S,2R)-1-C-(indol-3-yl)glycerol 3-phosphate + L-serine = D-glyceraldehyde 3-phosphate + L-tryptophan + H2O [RHEA:10532]
